Pathway: Linoleic acid metabolism - Populus euphratica (Euphrates poplar)
KEGG pathway peu00591
Organism: Populus euphratica (Euphrates poplar) (Eukaryotes > Plants > Eudicots > Willow family)
Derived from the reference map by orthology, which does not show that the pathway is active here.
Class: Metabolism > Lipid metabolism

## Reactions
Phosphatidylcholine => Linoleate. Phosphatidylcholine + H2O <=> 1-Acyl-sn-glycero-3-phosphocholine + Linoleate (R07064, EC 3.1.1.4). Catalysed by secretory phospholipase A2: 105122592, 105120991; TAG lipase / steryl ester hydrolase / phospholipase A2 / LPA acyltransferase: 105131728, SDP1-LIKE (105127632).
Linoleate => (9Z,11E)-(13S)-13-Hydroperoxyoctadeca-9,11-dienoic acid. Linoleate + Oxygen <=> (9Z,11E)-(13S)-13-Hydroperoxyoctadeca-9,11-dienoic acid (R03626, EC 1.13.11.12). Catalysed by lipoxygenase: 105134952, 105134953, 105133968, 105114480, 105137488, 105138627, 105141868, 105133430, 105137846, 105129345.
Linoleate => 9(S)-HPODE. Linoleate + Oxygen <=> 9(S)-HPODE (R07057, EC 1.13.11.58). Catalysed by linoleate 9S-lipoxygenase: 105123587, 105134181, 105134182, 105125032, 105125034, 105126930.
